A KEGG organism pathway
Organism: Manis javanica (Malayan pangolin) (Eukaryotes > Animals > Mammals > Pholidota)
Projected from a reference pathway through KEGG orthologs, so not all of it need apply to this organism.

Interactions and regulation (reference wiring, genes placed by orthology)
  Key: -> activation, -| inhibition, => induced expression, =| repressed expression, --- binding, -+- dissociation, ..> indirect effect, -/- lost interaction, ... state change.
  PTPRC -> LCK; FYN (dephosphorylation)
  FYN -> LCK; ZAP70 (phosphorylation)
  LCK -> ZAP70 (phosphorylation)
  ZAP70 --- CD247; DLG1
  ZAP70 -> MAPK13 group (MAPK13, MAPK14, MAPK12, MAPK11); LAT; LCP2 (phosphorylation)
  CD247 --- FYN (phosphorylation)
  DLG1 --- MAPK13 group
  MAPK13 group -> NFATC2/NFATC1/NFATC3 (indirect effect)
  NFATC2/NFATC1/NFATC3 => IL2; IL4; IL5; IL10; IFNG; CSF2; TNF; CDK4
  LAT --- GRAP2
  GRAP2 --- LCP2
  CD4/CD8B --- LCK
  CD3E --- FYN (phosphorylation)
  CBLB -| LCK; FYN (ubiquitination)
  CBLB -| ZAP70 (ubiquitination)
  NCK1/NCK2 --- LCP2
  NCK1/NCK2 -> PAK1 group (PAK1, PAK2, PAK3, PAK4, PAK5, PAK6) (phosphorylation)
  GRB2 --- LAT
  GRB2 -> SOS1/SOS2
  SOS1/SOS2 -> RASGRP1
  RASGRP1 -> HRAS group (HRAS, KRAS, NRAS, 118967667 [HRAS], 140842982 [HRAS], 140843067 [HRAS])
  HRAS group ..> FOS/JUN
  HRAS group -> RAF1
  RAF1 -> MAP2K1/MAP2K2 (phosphorylation)
  MAP2K1/MAP2K2 -> MAPK3/MAPK1 (phosphorylation)
  MAPK3/MAPK1 -> FOS/JUN (phosphorylation)
  FOS/JUN => IL2; IL4; IL5; IL10; IFNG; CSF2; TNF; CDK4
  ITK/TEC --- LCP2
  ITK/TEC -> VAV2/VAV3/VAV1; PLCG1 (phosphorylation)
  VAV2/VAV3/VAV1 --- LCP2
  VAV2/VAV3/VAV1 -> CDC42/RHOA
  PLCG1 --- LCP2; LAT
  PLCG1 is linked to PRKCQ and RASGRP1 via Diacylglycerol
  PLCG1 -> D-myo-Inositol 1,4,5-trisphosphate
  PRKCQ -> MAP3K7
  PRKCQ -> CARD11 (phosphorylation)
  MAP3K7 -> IKBKB (phosphorylation)
  IKBKB phosphorylates NFKBIB/NFKBIA/NFKBIE
  NFKBIB/NFKBIA/NFKBIE -+- NFKB1/RELA
  NFKB1/RELA => IL2; IL4; IL5; IL10; IFNG; CSF2; TNF; CDK4
  Calcium cation -> PPP3CA group (PPP3CA, PPP3CC, PPP3CB, PPP3R2, PPP3R1)
  PPP3CA group -> NFATC2/NFATC1/NFATC3 (dephosphorylation)
  PTPN6/PTPN11/108405695 [PTPN11] --- CTLA4/118970684 [CTLA4]
  PTPN6/PTPN11/108405695 [PTPN11] -| ZAP70; CD247; PIK3CD group (PIK3CD, PIK3CB, PIK3CA, PIK3R2, PIK3R1, PIK3R3) (dephosphorylation)
  PIK3CD group is linked to AKT2/AKT3/AKT1 via Phosphatidylinositol-3,4,5-trisphosphate
  PIK3CD group is linked to PDPK1 (relation type not given)
  PDPK1 -> AKT2/AKT3/AKT1 (phosphorylation)
  AKT2/AKT3/AKT1 -| GSK3B (phosphorylation)
  AKT2/AKT3/AKT1 -> MAP3K8 (phosphorylation)
  MAP3K8 -> MAP3K14 (phosphorylation)
  MAP3K14 -> the complex of IKBKB + IKBKG + CHUK (phosphorylation)
  GSK3B -| NFATC2/NFATC1/NFATC3 (phosphorylation)
  BCL10 --- MAP3K7
  the complex of MALT1 + BCL10 + CARD11 -> IKBKG (ubiquitination)
  MAP2K7 -> MAP3K7; MAPK8/MAPK10/MAPK9 (phosphorylation)
  MAPK8/MAPK10/MAPK9 -> FOS/JUN (phosphorylation)
  ICOS -> CD40LG; PIK3CD group
  CD28 -> GRB2; PIK3CD group
  PPP2CB group (PPP2CB, PPP2CA, PPP2R1A, PPP2R2B, PPP2R2D, PPP2R2A, PPP2R2C, PPP2R3C, PPP2R3A, PPP2R3B, PPP2R5C, PPP2R5D, PPP2R5B, PPP2R5E, PPP2R5A, 118972014 [PPP2C]) -| AKT2/AKT3/AKT1 (dephosphorylation)

Genes
  PIK3CD (108390365): phosphatidylinositol 4,5-bisphosphate 3-kinase catalytic subunit delta isoform isoform X1 [K00922; EC 2.7.1.153]
  PIK3CB (108400388): phosphatidylinositol 4,5-bisphosphate 3-kinase catalytic subunit beta isoform isoform X3 [K00922; EC 2.7.1.153]
  PIK3CA (108406544): phosphatidylinositol 4,5-bisphosphate 3-kinase catalytic subunit alpha isoform [K00922; EC 2.7.1.153]
  PLCG1 (108407248): 1-phosphatidylinositol 4,5-bisphosphate phosphodiesterase gamma-1 isoform X3 [K01116; EC 3.1.4.11]
  CDK4 (108387631): cyclin-dependent kinase 4 [K02089; EC 2.7.11.22]
  NFKB1 (108391706): nuclear factor NF-kappa-B p105 subunit [K02580]
  NFKBIB (108395444): NF-kappa-B inhibitor beta [K02581]
  PIK3R2 (108383561): phosphatidylinositol 3-kinase regulatory subunit beta [K02649]
  PIK3R1 (108390475): phosphatidylinositol 3-kinase regulatory subunit alpha isoform X2 [K02649]
  PIK3R3 (108395975): phosphatidylinositol 3-kinase regulatory subunit gamma isoform X2 [K02649]
  HRAS (108408627): GTPase HRas isoform X1 [K02833]
  118967667: GTPase HRas-like isoform X1 [K02833]
  140842982: GTPase HRas [K02833]
  140843067: GTPase HRas [K02833]
  GSK3B (108389003): glycogen synthase kinase-3 beta isoform X1 [K03083; EC 2.7.11.26]
  SOS1 (108385648): son of sevenless homolog 1 isoform X1 [K03099]
  SOS2 (108391894): son of sevenless homolog 2 isoform X1 [K03099]
  TNF (108397877): tumor necrosis factor [K03156]
  CD40LG (108410086): CD40 ligand [K03161]
  PPP2R1A (108405702): serine/threonine-protein phosphatase 2A 65 kDa regulatory subunit A alpha isoform isoform X2 [K03456]
  PPP3CA (108391436): protein phosphatase 3 catalytic subunit alpha isoform X1 [K04348; EC 3.1.3.16]
  PPP3CC (108393196): serine/threonine-protein phosphatase 2B catalytic subunit gamma isoform isoform X1 [K04348; EC 3.1.3.16]
  PPP3CB (108398753): serine/threonine-protein phosphatase 2B catalytic subunit beta isoform isoform X1 [K04348; EC 3.1.3.16]
  RASGRP1 (108397030): RAS guanyl-releasing protein 1 isoform X1 [K04350]
  PPP2R2B (108386659): serine/threonine-protein phosphatase 2A 55 kDa regulatory subunit B beta isoform isoform X1 [K04354]
  PPP2R2D (108388016): serine/threonine-protein phosphatase 2A 55 kDa regulatory subunit B delta isoform isoform X1 [K04354]
  PPP2R2A (108393544): serine/threonine-protein phosphatase 2A 55 kDa regulatory subunit B alpha isoform isoform X3 [K04354]
  PPP2R2C (108409759): protein phosphatase 2, regulatory subunit B, gamma isoform X1 [K04354]
  GRB2 (108400653): growth factor receptor-bound protein 2 [K04364]
  RAF1 (108394341): RAF proto-oncogene serine/threonine-protein kinase isoform X1 [K04366; EC 2.7.11.1]
  MAP2K1 (108392139): dual specificity mitogen-activated protein kinase kinase 1 isoform X1 [K04368; EC 2.7.12.2]
  MAP2K2 (108385046): dual specificity mitogen-activated protein kinase kinase 2 isoform X3 [K04369; EC 2.7.12.2]
  MAPK3 (108398454): mitogen-activated protein kinase 3 [K04371; EC 2.7.11.24]
  MAPK1 (108400663): mitogen-activated protein kinase 1 isoform X1 [K04371; EC 2.7.11.24]
  FOS (108402534): protein c-Fos [K04379]
  PPP2CB (108405988): serine/threonine-protein phosphatase 2A catalytic subunit beta isoform [K04382; EC 3.1.3.16]
  PPP2CA (108406080): serine/threonine-protein phosphatase 2A catalytic subunit alpha isoform [K04382; EC 3.1.3.16]
  118972014: serine/threonine-protein phosphatase 2A catalytic subunit alpha isoform-like [K04382; EC 3.1.3.16]
  CDC42 (108391531): cell division control protein 42 homolog isoform X1 [K04393]
  PAK1 (108384279): serine/threonine-protein kinase PAK 1 [K04409; EC 2.7.11.1]
  PAK2 (108391169): serine/threonine-protein kinase PAK 2 [K04410; EC 2.7.11.1]
  MAP3K8 (108392181): mitogen-activated protein kinase kinase kinase 8 isoform X1 [K04415; EC 2.7.11.25]
  MAP3K7 (108399127): mitogen-activated protein kinase kinase kinase 7 isoform X1 [K04427; EC 2.7.11.25]
  MAP2K7 (108409616): dual specificity mitogen-activated protein kinase kinase 7 isoform X1 [K04431; EC 2.7.12.2]
  MAPK8 (108384893): mitogen-activated protein kinase 8 isoform X1 [K04440; EC 2.7.11.24]
  MAPK10 (108385635): mitogen-activated protein kinase 10 isoform X4 [K04440; EC 2.7.11.24]
  MAPK9 (108396943): mitogen-activated protein kinase 9 isoform X1 [K04440; EC 2.7.11.24]
  MAPK13 (108394635): mitogen-activated protein kinase 13 isoform X1 [K04441; EC 2.7.11.24]
  MAPK14 (108394636): mitogen-activated protein kinase 14 isoform X1 [K04441; EC 2.7.11.24]
  MAPK12 (108395598): mitogen-activated protein kinase 12 isoform X9 [K04441; EC 2.7.11.24]
  MAPK11 (108395610): mitogen-activated protein kinase 11 isoform X1 [K04441; EC 2.7.11.24]
  NFATC1 (108385943): nuclear factor of activated T-cells, cytoplasmic 1 isoform X2 [K04446]
  JUN (108386817): transcription factor Jun [K04448]
  AKT2 (108390484): RAC-beta serine/threonine-protein kinase isoform X1 [K04456; EC 2.7.11.1]
  AKT3 (108393746): RAC-gamma serine/threonine-protein kinase isoform X2 [K04456; EC 2.7.11.1]
  AKT1 (108397433): RAC-alpha serine/threonine-protein kinase [K04456; EC 2.7.11.1]
  MAP3K14 (108386996): mitogen-activated protein kinase kinase kinase 14 isoform X1 [K04466; EC 2.7.11.25]
  CHUK (108409586): inhibitor of nuclear factor kappa-B kinase subunit alpha isoform X1 [K04467; EC 2.7.11.10]
  RHOA (108383250): transforming protein RhoA [K04513]
  IFNG (108384008): interferon gamma [K04687]
  NFKBIA (108402523): NF-kappa-B inhibitor alpha [K04734]
  RELA (108397005): transcription factor p65 isoform X1 [K04735]
  CSF2 (108392857): granulocyte-macrophage colony-stimulating factor [K05427]
  IL5 (108404046): interleukin-5 isoform X1 [K05428]
  IL2 (108383567): interleukin-2 [K05429]
  IL4 (108390065): interleukin-4 [K05430]
  IL10 (108403017): interleukin-10 isoform X1 [K05443]
  PTPN6 (108384835): tyrosine-protein phosphatase non-receptor type 6 isoform X3 [K05697; EC 3.1.3.48]
  FYN (108396080): tyrosine-protein kinase Fyn isoform X1 [K05703; EC 2.7.10.2]
  VAV2 (108388194): guanine nucleotide exchange factor VAV2 isoform X1 [K05730]
  VAV3 (108394631): guanine nucleotide exchange factor VAV3 isoform X2 [K05730]
  VAV1 (108401794): proto-oncogene vav isoform X1 [K05730]
  PAK3 (108409892): serine/threonine-protein kinase PAK 3 isoform X3 [K05733; EC 2.7.11.1]
  PAK4 (108395451): serine/threonine-protein kinase PAK 4 isoform X1 [K05734; EC 2.7.11.1]
  PAK6 (118966805): serine/threonine-protein kinase PAK 6 [K05735; EC 2.7.11.1]
  PAK5 (108394258): serine/threonine-protein kinase PAK 5 [K05736; EC 2.7.11.1]
  LCK (108407415): tyrosine-protein kinase Lck isoform X1 [K05856; EC 2.7.10.2]
  NFKBIE (108407145): NF-kappa-B inhibitor epsilon [K05872]
  PPP3R2 (108386668): LOW QUALITY PROTEIN: calcineurin subunit B type 2 [K06268]
  PPP3R1 (108393727): calcineurin subunit B type 1 [K06268]
  PDPK1 (108399811): 3-phosphoinositide-dependent protein kinase 1 isoform X4 [K06276; EC 2.7.11.1]
  CD3D (108385099): T-cell surface glycoprotein CD3 delta chain [K06450]
  CD3E (108385087): T-cell surface glycoprotein CD3 epsilon chain [K06451]
  CD3G (108385007): T-cell surface glycoprotein CD3 gamma chain [K06452]
  CD247 (108388733): T-cell surface glycoprotein CD3 zeta chain isoform X1 [K06453]
  CD4 (108403555): T-cell surface glycoprotein CD4 isoform X1 [K06454]
  CD8B (108404569): T-cell surface glycoprotein CD8 beta chain isoform X1 [K06459]
  CD28 (108408617): T-cell-specific surface glycoprotein CD28 [K06470]
  PTPRC (108384172): receptor-type tyrosine-protein phosphatase C [K06478; EC 3.1.3.48]
  CTLA4 (108408619): cytotoxic T-lymphocyte protein 4 isoform X1 [K06538]
  118970684: cytotoxic T-lymphocyte protein 4 [K06538]
  ICOS (108408618): inducible T-cell costimulator isoform X2 [K06713]
  IKBKB (108399795): inhibitor of nuclear factor kappa-B kinase subunit beta isoform X1 [K07209; EC 2.7.11.10]
  IKBKG (108400819): NF-kappa-B essential modulator isoform X1 [K07210]
  PTPN11 (108392849): tyrosine-protein phosphatase non-receptor type 11 isoform X1 [K07293; EC 3.1.3.48]
  108405695: tyrosine-protein phosphatase non-receptor type 11-like isoform X1 [K07293; EC 3.1.3.48]
  ZAP70 (108391417): tyrosine-protein kinase ZAP-70 isoform X1 [K07360; EC 2.7.10.2]
  LCP2 (108393851): lymphocyte cytosolic protein 2 isoform X1 [K07361]
  LAT (108407644): LOW QUALITY PROTEIN: linker for activation of T-cells family member 1 [K07362]
  ITK (108386690): tyrosine-protein kinase ITK/TSK [K07363; EC 2.7.10.2]
  TEC (108392710): tyrosine-protein kinase Tec isoform X1 [K07364; EC 2.7.10.2]
  NCK1 (108393776): SH2/SH3 adapter protein NCK1 [K07365]
  GRAP2 (108397371): GRB2-related adaptor protein 2 [K07366]
  CARD11 (108403081): caspase recruitment domain-containing protein 11 isoform X1 [K07367]
  BCL10 (108403943): B-cell CLL/lymphoma 10 [K07368]
  MALT1 (108403095): mucosa-associated lymphoid tissue lymphoma translocation protein 1 isoform X1 [K07369; EC 3.4.22.-]
  KRAS (108395842): GTPase KRas isoform X1 [K07827]
  NRAS (108398047): GTPase NRas [K07828]
  108400760: T-cell receptor beta chain V region [K10785]
  PPP2R3C (108391324): serine/threonine-protein phosphatase 2A regulatory subunit B'' subunit gamma [K11583]
  PPP2R3A (108406417): serine/threonine-protein phosphatase 2A regulatory subunit B'' subunit alpha isoform X3 [K11583]
  PPP2R3B (108410331): serine/threonine-protein phosphatase 2A regulatory subunit B'' subunit beta isoform X2 [K11583]
  PPP2R5C (108389738): LOW QUALITY PROTEIN: serine/threonine-protein phosphatase 2A 56 kDa regulatory subunit gamma isoform [K11584]
  PPP2R5D (108395051): serine/threonine-protein phosphatase 2A 56 kDa regulatory subunit delta isoform isoform X1 [K11584]
  PPP2R5B (108396377): serine/threonine-protein phosphatase 2A 56 kDa regulatory subunit beta isoform isoform X1 [K11584]
  PPP2R5E (108402565): serine/threonine-protein phosphatase 2A 56 kDa regulatory subunit epsilon isoform [K11584]
  PPP2R5A (108409537): serine/threonine-protein phosphatase 2A 56 kDa regulatory subunit alpha isoform [K11584]
  DLG1 (108408003): disks large homolog 1 isoform X3 [K12076]
  NFATC2 (108391749): nuclear factor of activated T-cells, cytoplasmic 2 isoform X1 [K17332]
  NFATC3 (108402601): nuclear factor of activated T-cells, cytoplasmic 3 isoform X1 [K17333]
  PRKCQ (108392297): protein kinase C theta type isoform X1 [K18052; EC 2.7.11.13]
  NCK2 (108402802): cytoplasmic protein NCK2 [K19862]
  CBLB (108396704): E3 ubiquitin-protein ligase CBL-B isoform X1 [K22517; EC 2.3.2.27]

Name of this pathway: T cell receptor signaling pathway - Manis javanica (Malayan pangolin)
KEGG pathway mjv04660
Class: Organismal Systems > Immune system
